MapMan bin: Cell cycle organisation > DNA replication > elongation > DNA polymerase alpha complex > primase component POLA3
Species: Oryza alta
Database: MapMan bin assignment (PLAZA 5.0)
Identifier: 13.2.3.1.3
Parent bin: Cell cycle organisation > DNA replication > elongation > DNA polymerase alpha complex

Genes assigned to this bin (2):
- GWHGAZTO090830
- GWHGAZTO043218
